Arginine biosynthesis - Alkaliphilus oremlandii
KEGG pathway aoe00220
Organism: Alkaliphilus oremlandii (Prokaryotes > Bacteria > Clostridia > Alkaliphilus)
Derived from the reference map by orthology, which does not show that the pathway is active here.
Class: Metabolism > Amino acid metabolism

Reactions:
  Ammonia => L-Glutamine. ATP + L-Glutamate + Ammonia <=> ADP + Orthophosphate + L-Glutamine (R00253, EC 6.3.1.2). Catalysed by glutamine synthetase: Clos_2098.
  L-Arginine => L-Ornithine + Urea. L-Arginine + H2O <=> L-Ornithine + Urea (R00551, EC 3.5.3.1). Catalysed by arginase: Clos_0227.
  L-Glutamate <=> Ammonia. L-Glutamate + NAD+ + H2O <=> 2-Oxoglutarate + Ammonia + NADH + H+ (R00243, EC 1.4.1.2). Catalysed by glutamate dehydrogenase: Clos_2459.
  Ammonia <=> Carbamoyl phosphate. ATP + Ammonia + HCO3- <=> ADP + Carbamoyl phosphate + H2O (R00150, EC 2.7.2.2). Catalysed by carbamate kinase: Clos_2181.
  L-Glutamine => Ammonia. L-Glutamine + H2O <=> L-Glutamate + Ammonia (R00256, EC 3.5.1.2). Catalysed by glutaminase: Clos_2008.
  2-Oxoglutarate => L-Glutamate. L-Aspartate + 2-Oxoglutarate <=> Oxaloacetate + L-Glutamate (R00355, EC 2.6.1.1). Catalysed by aspartate aminotransferase: Clos_1546, Clos_0851.
